Organism: Tripterygium wilfordii
Source: MapMan bin assignment (PLAZA 5.0)

Genes assigned to this bin (2):
- TWI38G2383
- TWI39G0812

MapMan bin: Protein biosynthesis > ribosome biogenesis > large ribosomal subunit (LSU) > LSU processome > 60S ribosomal subunit cytoplasmic maturation > maturation factor (OLI2)
Identifier: 17.1.2.2.3.6
Parent bin: Protein biosynthesis > ribosome biogenesis > large ribosomal subunit (LSU) > LSU processome > 60S ribosomal subunit cytoplasmic maturation
